Clusters of the STRING functional association network
Organism: Klebsiella oxytoca

Mixed, incl. Fructose transmembrane transport, and Phosphofructokinase activity: fruA_1, manP, fruA_2, fruB_3, fruK, fruA_4
Phosphoenolpyruvate-dependent sugar phosphotransferase system, EIIA 1, and Phosphoenolpyruvate-protein phosphotransferase activity: ptsI_2, ptsH, AKL35369.1, AKL37011.1, glcB_1, AKL37649.1
DNA polymerase III complex, and Exonuclease domain in DNA-polymerase alpha and epsilon chain, ribonuclease T and other exonucleases: dnaN, exoX, holE, holB, AKL37193.1, holA, dnaX, dnaQ, dnaE, holD, holC
Mixed, incl. Cytosolic ribosome, and HPr-like superfamily: ptsO, rapZ, ptsN, hpf, ptsI_1
Mixed, incl. Haloacid dehalogenase-like hydrolase, and Polyol transmembrane transporter activity: mtlD, mtlA_1, yfbT_1, AKL35406.1, fruB_2, AKL36763.1
Amino sugar metabolic process, and Glutamine amidotransferase domain: glmU, glmS_2, AKL33694.1, murP, murQ, glmM, cutC, anmK, murQ_2, AKL36809.1, nagK, nagZ, nagB, nagA, mlc_1, AKL37471.1
Mixed, incl. N-acetylglucosamine metabolic process, and Glutamine amidotransferase domain: glmU, glmS_2, glmM, nagB, nagA, mlc_1, AKL37471.1
DNA polymerase III complex: dnaN, holB, holA, dnaX, dnaE
Mixed, incl. 1,6-anhydro-N-acetyl-beta-muramic acid catabolic process, and Chitinase activity: murP, murQ, anmK, murQ_2, AKL36809.1, nagK, nagZ
Pentose phosphate pathway, and Glycolytic process: pgi, fsa, pfkA_1, AKL33621.1, pfkA_1-2, rbsK, AKL33793.1, fbaA_1, tpiA, glpX, yibO, rpe_1, tkt, pgk, fbaA_2, rpiA, serA_3-2, rbsK-2, alsE_2, deoC_1, glxK_2, eno, AKL34913.1, AKL34914.1, tkt-2, crr_1, glk, fbaB, zwf, prsA, ptsG_4, lsrF_1-2, AKL36306.1, gap, rbsK-3, gapA-2, AKL36814.1, AKL36903.1, ptsG_1, AKL37233.1, dxs_2, AKL37336.1, tktB_2, fabG_8, gudP_2, gpmA, pgm, AKL37557.1, tktB_2-2, AKL38122.1, tal, cobC_2, fbp, rpiB, alsE_1
Pentose phosphate pathway, and Glycolysis: pgi, pfkA_1, AKL33621.1, pfkA_1-2, rbsK, AKL33793.1, fbaA_1, tpiA, glpX, yibO, rpe_1, tkt, pgk, fbaA_2, rpiA, serA_3-2, rbsK-2, alsE_2, deoC_1, glxK_2, eno, AKL34913.1, AKL34914.1, tkt-2, crr_1, glk, fbaB, zwf, prsA, ptsG_4, lsrF_1-2, AKL36306.1, gap, rbsK-3, gapA-2, AKL36814.1, ptsG_1, AKL37233.1, dxs_2, gpmA, pgm, AKL37557.1, tktB_2-2, AKL38122.1, tal, cobC_2, fbp, rpiB, alsE_1
Glycolytic process, and Glycolysis / Gluconeogenesis: pgi, pfkA_1, AKL33621.1, pfkA_1-2, AKL33793.1, fbaA_1, tpiA, glpX, yibO, tkt, pgk, fbaA_2, serA_3-2, glxK_2, eno, AKL34913.1, AKL34914.1, crr_1, glk, fbaB, zwf, ptsG_4, lsrF_1-2, AKL36306.1, gap, gapA-2, AKL36814.1, ptsG_1, gpmA, pgm, AKL38122.1, tal, cobC_2, fbp
Glycolysis / Gluconeogenesis: pgi, pfkA_1, AKL33621.1, pfkA_1-2, AKL33793.1, fbaA_1, tpiA, glpX, tkt, pgk, fbaA_2, AKL34913.1, AKL34914.1, crr_1, glk, fbaB, zwf, ptsG_4, lsrF_1-2, gap, gapA-2, AKL36814.1, ptsG_1, pgm, tal, fbp
Glycolytic process, and Tagatose-bisphosphate aldolase activity: pfkA_1, AKL33621.1, pfkA_1-2, AKL33793.1, fbaA_1, tpiA, glpX, tkt, pgk, fbaA_2, fbaB, lsrF_1-2, gap, gapA-2, tal, fbp
Mixed, incl. Tagatose-bisphosphate aldolase activity, and Phosphofructokinase: pfkA_1, AKL33621.1, pfkA_1-2, AKL33793.1, fbaA_1, glpX, tkt, fbaB, lsrF_1-2, tal, fbp
Tagatose-bisphosphate aldolase activity, and Phosphofructokinase: AKL33621.1, pfkA_1-2, AKL33793.1, fbaA_1, fbp
glyceraldehyde-3-phosphate dehydrogenase (NAD+) (phosphorylating) activity, and Glycolysis: tpiA, pgk, fbaA_2, gap, gapA-2
Mixed, incl. glucose-6-phosphate isomerase activity, and Phosphotransferase system, EIIB: pgi, AKL34913.1, AKL34914.1, crr_1, glk, zwf, ptsG_4, AKL36814.1, ptsG_1, pgm
Phosphotransferase system, EIIB, and glucose-6-phosphate isomerase activity: AKL34913.1, AKL34914.1, crr_1, ptsG_4, ptsG_1
Phosphoglycerate mutase activity: yibO, eno, AKL36306.1, gpmA, cobC_2
Pentose phosphate pathway: rbsK, rpiA, rbsK-2, alsE_2, deoC_1, prsA, rbsK-3, AKL37233.1, dxs_2, AKL37557.1, tktB_2-2, rpiB, alsE_1
Mixed, incl. Phosphomethylpyrimidine kinase, and ribose-5-phosphate isomerase activity: rbsK, rpiA, rbsK-2, deoC_1, prsA, rbsK-3
Ribulose-phosphate 3 epimerase family, and Ribose/Galactose Isomerase: alsE_2, AKL37233.1, dxs_2, rpiB, alsE_1
Mixed, incl. Pyridoxine biosynthesis, and Cilium: gapA, flk, pdxB, AKL35218.1, truA, AKL35220.1, mdtK
Carbohydrate import across plasma membrane, and L-glutamine aminotransferase activity: AKL33395.1, AKL33397.1, sorB_2, sorA, manZ_5, AKL33401.1, AKL33626.1, AKL33628.1, AKL33629.1, manZ_5-2, kbaY, AKL34259.1, nagA-2, manX_1, manZ_1, agaC_1, manX_2, kbaZ, glcR_1, manZ_6, agaC_4, levE, manX_2-2, AKL34524.1, manZ_2, manY_2, manX_6, AKL37101.1, agaC_3, manZ_1-2, levE_1, AKL37607.1, AKL37608.1, manY_3, AKL37610.1, AKL37611.1, AKL37612.1, AKL37613.1, AKL38306.1, AKL38307.1, manZ_4, agaC_4-2, manX_5, AKL38311.1, AKL38312.1
Carbohydrate import across plasma membrane: AKL33395.1, AKL33397.1, sorB_2, sorA, manZ_5, AKL33401.1, AKL33626.1, AKL33628.1, AKL33629.1, manZ_5-2, manZ_6, agaC_4, levE, manX_2-2, AKL34524.1, manZ_2, manY_2, manX_6, AKL37101.1, agaC_3, manZ_1-2, levE_1, AKL37607.1, AKL37608.1, manY_3, AKL37610.1, AKL37611.1, AKL37612.1, AKL37613.1, AKL38306.1, AKL38307.1, manZ_4, agaC_4-2, manX_5, AKL38311.1, AKL38312.1
Mixed, incl. PTS system fructose IIA component, and PTS system sorbose-specific iic component: AKL33626.1, AKL33628.1, AKL33629.1, manZ_5-2, manZ_6, agaC_4, levE, manX_2-2, AKL34524.1, manZ_2, manY_2, manX_6, AKL37101.1, agaC_3, manZ_1-2, levE_1, AKL37607.1, AKL37608.1, manY_3, AKL37610.1, AKL37611.1, AKL37612.1, AKL37613.1, AKL38306.1, AKL38307.1, manZ_4, agaC_4-2, manX_5, AKL38311.1, AKL38312.1
Mixed, incl. PTS system sorbose-specific iic component, and PTS system sorbose subfamily IIB component: AKL33626.1, AKL33628.1, AKL33629.1, manZ_5-2, manZ_6, agaC_4, levE, manX_2-2, AKL34524.1, manZ_2, manY_2, manX_6, AKL37101.1, agaC_3, manZ_1-2, levE_1, AKL37607.1, AKL37608.1, manY_3, AKL37610.1, manZ_4, agaC_4-2, manX_5, AKL38311.1
Mixed, incl. PTS system sorbose-specific iic component, and PTS system sorbose subfamily IIB component: AKL33626.1, AKL33628.1, AKL33629.1, manZ_5-2, manZ_2, manY_2, manX_6, AKL37101.1, agaC_3, manZ_1-2, levE_1, AKL37607.1, AKL37608.1, manY_3, AKL37610.1, manZ_4, agaC_4-2, manX_5, AKL38311.1
Mixed, incl. PTS system sorbose-specific iic component, and PTS system sorbose subfamily IIB component: AKL37608.1, manY_3, AKL37610.1, manZ_4, agaC_4-2, manX_5, AKL38311.1
Mixed, incl. PTS system sorbose-specific iic component, and PTS system sorbose subfamily IIB component: manZ_2, manY_2, manX_6, agaC_3, manZ_1-2, levE_1, AKL37607.1
Mixed, incl. PTS system sorbose-specific iic component, and PTS system sorbose subfamily IIB component: manZ_6, agaC_4, levE, manX_2-2, AKL34524.1
L-glutamine aminotransferase activity, and PRD domain: AKL37611.1, AKL37612.1, AKL37613.1, AKL38306.1, AKL38307.1, AKL38312.1
Mixed, incl. L-threonine catabolic process to glycine, and PTS system sorbose-specific iic component: AKL33397.1, sorB_2, sorA, manZ_5, AKL33401.1
N-acetylglucosamine-6-phosphate deacetylase activity, and Galactose metabolism: nagA-2, manX_1, manZ_1, agaC_1, manX_2
Mixed, incl. Helix-turn-helix domain, rpiR family, and Pentose phosphate pathway: AKL33704.1, AKL33935.1, gntK, AKL34030.1, AKL38774.1, AKL34518.1, AKL34519.1, murR_1, AKL35458.1, ybbH_2, edd, AKL35669.1, AKL36192.1, AKL36194.1, AKL37105.1, AKL37106.1, AKL38904.1, AKL37107.1, AKL37230.1, ybhE, AKL38966.1, AKL38973.1, AKL38502.1, AKL38503.1, AKL38504.1, AKL38505.1, AKL38506.1, AKL38507.1, AKL38508.1, AKL38509.1, AKL38510.1, AKL38511.1, cybC, rpiR_2
Mixed, incl. Pentose phosphate pathway, and KDGP aldolase: AKL33935.1, gntK, AKL34030.1, AKL34518.1, AKL34519.1, AKL35458.1, edd, AKL35669.1, ybhE, AKL38502.1, AKL38503.1, AKL38504.1, AKL38505.1, AKL38506.1, AKL38507.1, AKL38508.1, AKL38509.1, AKL38510.1, AKL38511.1, cybC
Mixed, incl. KDGP aldolase, and selenocysteinyl-tRNA(Sec) biosynthetic process: AKL33935.1, AKL34518.1, AKL34519.1, edd, AKL35669.1, AKL38502.1, AKL38504.1, AKL38505.1, AKL38506.1, AKL38507.1, AKL38508.1, AKL38509.1, AKL38510.1, AKL38511.1, cybC
Mixed, incl. KDGP aldolase, and Mga helix-turn-helix domain: AKL38502.1, AKL38504.1, AKL38505.1, AKL38506.1, AKL38507.1, AKL38508.1, AKL38509.1, AKL38510.1, AKL38511.1, cybC
Uncharacterized: AKL38507.1, AKL38508.1, AKL38509.1, AKL38510.1, AKL38511.1
